MapMan bin: Protein homeostasis > ubiquitin-proteasome system > ubiquitin-fold protein conjugation > ubiquitin conjugation (ubiquitylation) > polyubiquitination
Species: Capsicum annuum
Database: MapMan bin assignment (PLAZA 5.0)
Identifier: 19.2.2.1.5
Parent bin: Protein homeostasis > ubiquitin-proteasome system > ubiquitin-fold protein conjugation > ubiquitin conjugation (ubiquitylation)
Child terms with annotated genes: Protein homeostasis > ubiquitin-proteasome system > ubiquitin-fold protein conjugation > ubiquitin conjugation (ubiquitylation) > polyubiquitination > Ubc13-Uev1 conjugating E2 complex (8); Protein homeostasis > ubiquitin-proteasome system > ubiquitin-fold protein conjugation > ubiquitin conjugation (ubiquitylation) > polyubiquitination > ligating E3 protein (RGLG) (3)

Protein homeostasis > ubiquitin-proteasome system > ubiquitin-fold protein conjugation > ubiquitin conjugation (ubiquitylation) > polyubiquitination > Ubc13-Uev1 conjugating E2 complex (8):
CAN.G1013.10, CAN.G1141.2, CAN.G397.37, CAN.G463.2, CAN.G574.44, CAN.G62.29, CAN.G829.2, CAN.G841.6

Protein homeostasis > ubiquitin-proteasome system > ubiquitin-fold protein conjugation > ubiquitin conjugation (ubiquitylation) > polyubiquitination > ligating E3 protein (RGLG) (3):
- CAN.G473.33
- CAN.G1259.3
- CAN.G1310.9
